Organism: Daphnia longispina. Proteins placed by automatic annotation (unreviewed entries).

Member: triose-phosphate isomerase (EC 5.3.1.1). Genes: EOG090X0BSC (A0A4Y7M4D2)
  D-glyceraldehyde 3-phosphate = dihydroxyacetone phosphate [RHEA:18585]

Pathway: gluconeogenesis (carbohydrate biosynthesis) in Daphnia longispina.
